Organism: Triticum aestivum
Source: MapMan bin assignment (PLAZA 5.0)

Genes assigned to this bin (4):
- LOC123190318 (altered inheritance rate of mitochondria protein 25)
- LOC123054455 (altered inheritance rate of mitochondria protein 25)
- TraesCS2D03G1048300
- LOC123046587 (altered inheritance rate of mitochondria protein 25)

MapMan bin: Lipid metabolism > lipid trafficking > endoplasmic reticulum-plastid lipid transfer > phospholipid transverse translocation > phospholipid scramblase
Identifier: 5.8.2.1.2
Parent bin: Lipid metabolism > lipid trafficking > endoplasmic reticulum-plastid lipid transfer > phospholipid transverse translocation
